Lysine biosynthesis - Atlantibacter subterraneus
KEGG pathway asub00300
Organism: Atlantibacter subterraneus (Prokaryotes > Bacteria > Enterobacteria > Atlantibacter)
Derived from the reference map by orthology, which does not show that the pathway is active here.
Class: Metabolism > Amino acid metabolism

Lysine biosynthesis, succinyl-DAP pathway, aspartate => lysine (module M00016, complete in this genome)
1. L-Aspartate => 4-Phospho-L-aspartate. ATP + L-Aspartate <=> ADP + 4-Phospho-L-aspartate (R00480, EC 2.7.2.4). Catalysed by aspartate kinase: lysC (NLZ15_20735); bifunctional aspartokinase / homoserine dehydrogenase 1: thrA (NLZ15_02880); bifunctional aspartokinase / homoserine dehydrogenase 2: NLZ15_21535.
2. 4-Phospho-L-aspartate => L-Aspartate 4-semialdehyde. L-Aspartate 4-semialdehyde + Orthophosphate + NADP+ <=> 4-Phospho-L-aspartate + NADPH + H+ (R02291, EC 1.2.1.11). Catalysed by aspartate-semialdehyde dehydrogenase: asd (NLZ15_01395).
3. L-Aspartate 4-semialdehyde => (2S,4S)-4-Hydroxy-2,3,4,5-tetrahydrodipicolinate. L-Aspartate 4-semialdehyde + Pyruvate <=> (2S,4S)-4-Hydroxy-2,3,4,5-tetrahydrodipicolinate + H2O (R10147, EC 4.3.3.7). Catalysed by 4-hydroxy-tetrahydrodipicolinate synthase: NLZ15_04655, NLZ15_05915, NLZ15_10370, dapA (NLZ15_16115).
4. (2S,4S)-4-Hydroxy-2,3,4,5-tetrahydrodipicolinate => 2,3,4,5-Tetrahydrodipicolinate. 2,3,4,5-Tetrahydrodipicolinate + NAD+ + H2O <=> (2S,4S)-4-Hydroxy-2,3,4,5-tetrahydrodipicolinate + NADH + H+ (R04198, EC 1.17.1.8). Catalysed by 4-hydroxy-tetrahydrodipicolinate reductase: dapB (NLZ15_03125). Alternatively: 2,3,4,5-Tetrahydrodipicolinate + NADP+ + H2O <=> (2S,4S)-4-Hydroxy-2,3,4,5-tetrahydrodipicolinate + NADPH + H+ (R04199, EC 1.17.1.8). Catalysed by 4-hydroxy-tetrahydrodipicolinate reductase: dapB.
5. 2,3,4,5-Tetrahydrodipicolinate => N-Succinyl-2-L-amino-6-oxoheptanedioate. Succinyl-CoA + 2,3,4,5-Tetrahydrodipicolinate + H2O <=> CoA + N-Succinyl-2-L-amino-6-oxoheptanedioate (R04365, EC 2.3.1.117). Catalysed by 2,3,4,5-tetrahydropyridine-2,6-dicarboxylate N-succinyltransferase: dapD (NLZ15_17990).
6. N-Succinyl-2-L-amino-6-oxoheptanedioate <=> N-Succinyl-LL-2,6-diaminoheptanedioate. N-Succinyl-LL-2,6-diaminoheptanedioate + 2-Oxoglutarate <=> N-Succinyl-2-L-amino-6-oxoheptanedioate + L-Glutamate (R04475, EC 2.6.1.17). Catalysed by acetylornithine/N-succinyldiaminopimelate aminotransferase: NLZ15_01715.
7. N-Succinyl-LL-2,6-diaminoheptanedioate => LL-2,6-Diaminoheptanedioate. N-Succinyl-LL-2,6-diaminoheptanedioate + H2O <=> Succinate + LL-2,6-Diaminoheptanedioate (R02734, EC 3.5.1.18). Catalysed by succinyl-diaminopimelate desuccinylase: dapE (NLZ15_16080).
8. LL-2,6-Diaminoheptanedioate <=> meso-2,6-Diaminoheptanedioate (R02735, EC 5.1.1.7). Catalysed by diaminopimelate epimerase: dapF (NLZ15_21225).
9. meso-2,6-Diaminoheptanedioate => L-Lysine. meso-2,6-Diaminoheptanedioate <=> L-Lysine + CO2 (R00451, EC 4.1.1.20). Catalysed by diaminopimelate decarboxylase: lysA (NLZ15_03975).

Further reactions
  meso-2,6-Diaminoheptanedioate => UDP-N-acetylmuramoyl-L-alanyl-gamma-D-glutamyl-meso-2,6-diaminopimelate. ATP + UDP-N-acetylmuramoyl-L-alanyl-D-glutamate + meso-2,6-Diaminoheptanedioate <=> ADP + Orthophosphate + UDP-N-acetylmuramoyl-L-alanyl-gamma-D-glutamyl-meso-2,6-diaminopimelate (R02788, EC 6.3.2.13). Catalysed by UDP-N-acetylmuramoyl-L-alanyl-D-glutamate--2,6-diaminopimelate ligase: murE (NLZ15_03420).
  UDP-N-acetylmuramoyl-L-alanyl-gamma-D-glutamyl-meso-2,6-diaminopimelate => UDP-N-acetylmuramoyl-L-alanyl-D-glutamyl-6-carboxy-L-lysyl-D-alanyl-D-alanine. ATP + UDP-N-acetylmuramoyl-L-alanyl-gamma-D-glutamyl-meso-2,6-diaminopimelate + D-Alanyl-D-alanine <=> ADP + Orthophosphate + UDP-N-acetylmuramoyl-L-alanyl-D-glutamyl-6-carboxy-L-lysyl-D-alanyl-D-alanine (R04617, EC 6.3.2.10). Catalysed by UDP-N-acetylmuramoyl-tripeptide--D-alanyl-D-alanine ligase: murF (NLZ15_03425).
  L-Homoserine <=> L-Aspartate 4-semialdehyde. L-Homoserine + NAD+ <=> L-Aspartate 4-semialdehyde + NADH + H+ (R01773, EC 1.1.1.3). Catalysed by bifunctional aspartokinase / homoserine dehydrogenase 1: thrA; bifunctional aspartokinase / homoserine dehydrogenase 2: NLZ15_21535.
  L-Homoserine <=> L-Aspartate 4-semialdehyde. L-Homoserine + NADP+ <=> L-Aspartate 4-semialdehyde + NADPH + H+ (R01775, EC 1.1.1.3). Catalysed by bifunctional aspartokinase / homoserine dehydrogenase 1: thrA; bifunctional aspartokinase / homoserine dehydrogenase 2: NLZ15_21535.

Modules complete in this genome
  Lysine biosynthesis, succinyl-DAP pathway, aspartate => lysine (M00016)
